Target: ZNF311
Organism: Homo sapiens
Evidence: text mining, prediction, high-throughput screens or automatic expansion of pathway diagrams; not curated as such by hand
Identifier: Q5JNZ3
Protein name: Zinc finger protein 311

Text-mined or predicted regulation:
1. Transcription factors without a cited paper, each regulates transcription of ZNF311: CTCF, E2F1, EGR1, FOS [PAZAR, DoRothEA confidence D]